A KEGG organism pathway
Organism: Terrilactibacillus sp. S3-3 (Prokaryotes > Bacteria > Bacilli > Terrilactibacillus)
Derived from the reference map by orthology, which does not show that the pathway is active here.
Only part of this genome's gene assignments is listed here.

Genes
  ssb (QS257_21585): single-strand DNA-binding protein [K03111]
  QS257_08360: AAA family ATPase [K03581; EC 3.1.11.5]
  QS257_10565: helicase-related protein [K03654; EC 5.6.2.4]
  QS257_04250: UvrD-helicase domain-containing protein [K03657; EC 5.6.2.4]
  recU (QS257_11080): recombination protein U [K03700]
  recR (QS257_00300): recombination protein RecR [K06187]
  QS257_08280: single-stranded-DNA-specific exonuclease C-terminal domain-containing protein [K07462; EC 3.1.-.-]
  dnaI (QS257_07595): primosomal protein DnaI [K11144]
  addB (QS257_15315): helicase-exonuclease AddAB subunit AddB [K16899; EC 5.6.2.4, 3.1.-.-]

The pathway described above: Homologous recombination - Terrilactibacillus sp. S3-3
KEGG pathway tei03440
Class: Genetic Information Processing > Replication and repair

Homologous recombination (HR) is essential for the accurate repair of DNA double-strand breaks (DSBs), potentially lethal lesions. HR takes place in the late S-G2 phase of the cell cycle and involves the generation of a single-stranded region of DNA, followed by strand invasion, formation of a Holliday junction, DNA synthesis using the intact strand as a template, branch migration and resolution. It is investigated that RecA/Rad51 family proteins play a central role. The breast cancer susceptibility protein Brca2 and the RecQ helicase BLM (Bloom syndrome mutated) are tumor suppressors that maintain genome integrity, at least in part, through HR.
